A KEGG organism pathway
Organism: Streptomyces violaceoruber (Prokaryotes > Bacteria > Actinomycetota > Streptomyces)
Genes are placed on KEGG's reference pathway by orthology. The organism may not use every step.

Reaction sequence 1
1) Pyruvate => (S)-2-Acetolactate. (S)-2-Acetolactate + CO2 <=> 2 Pyruvate (R00226, EC 2.2.1.6). Catalysed by acetolactate synthase I/II/III large subunit: B1H20_03490, B1H20_10895, B1H20_26030; acetolactate synthase I/III small subunit: B1H20_26035.
2) (S)-2-Acetolactate <=> 3-Hydroxy-3-methyl-2-oxobutanoic acid (R05071, EC 1.1.1.86). Catalysed by ketol-acid reductoisomerase: B1H20_26040.
3) 3-Hydroxy-3-methyl-2-oxobutanoic acid <=> (R)-2,3-Dihydroxy-3-methylbutanoate. (R)-2,3-Dihydroxy-3-methylbutanoate + NADP+ <=> 3-Hydroxy-3-methyl-2-oxobutanoic acid + NADPH + H+ (R04440, EC 1.1.1.86). Catalysed by ketol-acid reductoisomerase: B1H20_26040.
- Alternative to steps 2-3: (S)-2-Acetolactate => (R)-2,3-Dihydroxy-3-methylbutanoate. (R)-2,3-Dihydroxy-3-methylbutanoate + NADP+ <=> (S)-2-Acetolactate + NADPH + H+ (R04439, EC 1.1.1.86). Catalysed by ketol-acid reductoisomerase: B1H20_26040.
4) (R)-2,3-Dihydroxy-3-methylbutanoate => 3-Methyl-2-oxobutanoic acid. (R)-2,3-Dihydroxy-3-methylbutanoate <=> 3-Methyl-2-oxobutanoic acid + H2O (R04441, EC 4.2.1.9). Catalysed by dihydroxy-acid dehydratase: B1H20_19965.
5) 3-Methyl-2-oxobutanoic acid => L-Valine. L-Valine + 2-Oxoglutarate <=> 3-Methyl-2-oxobutanoic acid + L-Glutamate (R01214, EC 2.6.1.42). Catalysed by branched-chain amino acid aminotransferase: B1H20_04645, B1H20_26110.
6) New starting compound: 2-Oxobutanoate => (S)-2-Aceto-2-hydroxybutanoate. Pyruvate + 2-Oxobutanoate <=> (S)-2-Aceto-2-hydroxybutanoate + CO2 (R08648, EC 2.2.1.6). Catalysed by acetolactate synthase I/II/III large subunit: B1H20_03490, B1H20_10895, B1H20_26030; acetolactate synthase I/III small subunit: B1H20_26035.
7) (S)-2-Aceto-2-hydroxybutanoate <=> (R)-3-Hydroxy-3-methyl-2-oxopentanoate (R05069, EC 1.1.1.86). Catalysed by ketol-acid reductoisomerase: B1H20_26040.
8) (R)-3-Hydroxy-3-methyl-2-oxopentanoate <=> (R)-2,3-Dihydroxy-3-methylpentanoate. (R)-2,3-Dihydroxy-3-methylpentanoate + NADP+ <=> (R)-3-Hydroxy-3-methyl-2-oxopentanoate + NADPH + H+ (R05068, EC 1.1.1.86). Catalysed by ketol-acid reductoisomerase: B1H20_26040.
9) (R)-2,3-Dihydroxy-3-methylpentanoate => (S)-3-Methyl-2-oxopentanoic acid. (R)-2,3-Dihydroxy-3-methylpentanoate <=> (S)-3-Methyl-2-oxopentanoic acid + H2O (R05070, EC 4.2.1.9). Catalysed by dihydroxy-acid dehydratase: B1H20_19965.
10) (S)-3-Methyl-2-oxopentanoic acid => L-Isoleucine. L-Isoleucine + 2-Oxoglutarate <=> (S)-3-Methyl-2-oxopentanoic acid + L-Glutamate (R02199, EC 2.6.1.42). Catalysed by branched-chain amino acid aminotransferase: B1H20_04645, B1H20_26110.

Reaction sequence 2
1) 3-Methyl-2-oxobutanoic acid + Acetyl-CoA => alpha-Isopropylmalate. alpha-Isopropylmalate + CoA <=> Acetyl-CoA + 3-Methyl-2-oxobutanoic acid + H2O (R01213, EC 2.3.3.13). Catalysed by 2-isopropylmalate synthase: B1H20_09720, B1H20_26130.
2) alpha-Isopropylmalate <=> (2R,3S)-3-Isopropylmalate. alpha-Isopropylmalate <=> 2-Isopropylmaleate + H2O (R03968, EC 4.2.1.33). Catalysed by 3-isopropylmalate/(R)-2-methylmalate dehydratase large subunit: B1H20_26415; 3-isopropylmalate/(R)-2-methylmalate dehydratase small subunit: B1H20_26420. Then: (2R,3S)-3-Isopropylmalate <=> 2-Isopropylmaleate + H2O (R04001, EC 4.2.1.33). Catalysed by 3-isopropylmalate/(R)-2-methylmalate dehydratase large subunit: B1H20_26415; 3-isopropylmalate/(R)-2-methylmalate dehydratase small subunit: B1H20_26420.
3) (2R,3S)-3-Isopropylmalate => 4-Methyl-2-oxopentanoate. (2R,3S)-3-Isopropylmalate + NAD+ <=> (2S)-2-Isopropyl-3-oxosuccinate + NADH + H+ (R04426, EC 1.1.1.85). Catalysed by 3-isopropylmalate dehydrogenase: B1H20_26105. Then: 4-Methyl-2-oxopentanoate + CO2 <=> (2S)-2-Isopropyl-3-oxosuccinate (R01652). Non-enzymatic.

Reaction sequence 3 (genes listed for only part of it)
1) Pyruvate => (R)-2-Methylmalate. Reaction R07399. No gene is listed for this step.
2) (R)-2-Methylmalate => 2-Methylmaleate. (R)-2-Methylmalate <=> 2-Methylmaleate + H2O (R03896, EC 4.2.1.35). Catalysed by 3-isopropylmalate/(R)-2-methylmalate dehydratase large subunit: B1H20_26415; 3-isopropylmalate/(R)-2-methylmalate dehydratase small subunit: B1H20_26420.
3) 2-Methylmaleate => D-erythro-3-Methylmalate. 2-Methylmaleate + H2O <=> D-erythro-3-Methylmalate (R03898, EC 4.2.1.35). Catalysed by 3-isopropylmalate/(R)-2-methylmalate dehydratase large subunit: B1H20_26415; 3-isopropylmalate/(R)-2-methylmalate dehydratase small subunit: B1H20_26420.
4) D-erythro-3-Methylmalate => 2-Oxobutanoate. 2-Oxobutanoate + CO2 + NADH + H+ <=> D-erythro-3-Methylmalate + NAD+ (R00994, EC 1.1.1.85). Catalysed by 3-isopropylmalate dehydrogenase: B1H20_26105.

Further reactions
- L-Threonine => 2-Oxobutanoate. L-Threonine <=> 2-Oxobutanoate + Ammonia (R00996, EC 4.3.1.19). Catalysed by threonine dehydratase: B1H20_23140.
- 3-Methyl-2-oxobutanoic acid <=> L-Valine. L-Valine + Pyruvate <=> 3-Methyl-2-oxobutanoic acid + L-Alanine (R01215, EC 2.6.1.66). Catalysed by alanine-synthesizing transaminase: B1H20_06710, B1H20_23250.
- L-Leucine <=> 4-Methyl-2-oxopentanoate. L-Leucine + 2-Oxoglutarate <=> 4-Methyl-2-oxopentanoate + L-Glutamate (R01090, EC 2.6.1.42). Catalysed by branched-chain amino acid aminotransferase: B1H20_04645, B1H20_26110.

The pathway described above: Valine, leucine and isoleucine biosynthesis - Streptomyces violaceoruber
KEGG pathway svu00290
Class: Metabolism > Amino acid metabolism

Modules complete in this genome
- Valine/isoleucine biosynthesis, pyruvate => valine / 2-oxobutanoate => isoleucine (M00019)
- Isoleucine biosynthesis, threonine => 2-oxobutanoate => isoleucine (M00570)
- Leucine biosynthesis, 2-oxoisovalerate => 2-oxoisocaproate (M00432)
